N(7)-methylguanine-tRNA biosynthesis in Companilactobacillus tucceti DSM 20183

Class: tRNA modification. Proteins placed by automatic annotation (unreviewed entries).

Member: tRNA (guanine(46)-N(7))-methyltransferase (EC 2.1.1.33). Genes: trmB (FC72_GL000008, A0A0R1J326)
  guanosine(46) in tRNA + S-adenosyl-L-methionine = N(7)-methylguanosine(46) in tRNA + S-adenosyl-L-homocysteine [RHEA:42708]
